Arginine biosynthesis - Sulfurifustis variabilis
KEGG pathway sva00220
Organism: Sulfurifustis variabilis (Prokaryotes > Bacteria > other Gammaproteobacteria > Sulfurifustis)
The steps and any description are KEGG's general ones. This genome's genes are matched to them by orthology.
Class: Metabolism > Amino acid metabolism

## Ornithine biosynthesis, glutamate => ornithine (module M00028, complete in this genome)
1. L-Glutamate => N-Acetyl-L-glutamate. Acetyl-CoA + L-Glutamate <=> CoA + N-Acetyl-L-glutamate (R00259, EC 2.3.1.1). Catalysed by amino-acid N-acetyltransferase: SVA_2440; glutamate N-acetyltransferase / amino-acid N-acetyltransferase: SVA_0705.
2. N-Acetyl-L-glutamate => N-Acetyl-L-glutamate 5-phosphate. ATP + N-Acetyl-L-glutamate <=> ADP + N-Acetyl-L-glutamate 5-phosphate (R02649, EC 2.7.2.8). Catalysed by acetylglutamate kinase: SVA_0563.
3. N-Acetyl-L-glutamate 5-phosphate => N-Acetyl-L-glutamate 5-semialdehyde. N-Acetyl-L-glutamate 5-semialdehyde + Orthophosphate + NADP+ <=> N-Acetyl-L-glutamate 5-phosphate + NADPH + H+ (R03443, EC 1.2.1.38). Catalysed by N-acetyl-gamma-glutamyl-phosphate reductase: SVA_3412.
4. N-Acetyl-L-glutamate 5-semialdehyde => N-Acetylornithine. N-Acetylornithine + 2-Oxoglutarate <=> N-Acetyl-L-glutamate 5-semialdehyde + L-Glutamate (R02283, EC 2.6.1.11). Catalysed by acetylornithine/N-succinyldiaminopimelate aminotransferase: SVA_2893.
5. N-Acetylornithine <=> L-Ornithine. N-Acetylornithine + L-Glutamate <=> L-Ornithine + N-Acetyl-L-glutamate (R02282, EC 2.3.1.35). Catalysed by glutamate N-acetyltransferase / amino-acid N-acetyltransferase: SVA_0705.

## Arginine biosynthesis, ornithine => arginine (module M00844, complete in this genome)
1. Carbamoyl phosphate + L-Ornithine => L-Citrulline. Carbamoyl phosphate + L-Ornithine <=> Orthophosphate + L-Citrulline (R01398, EC 2.1.3.3). Catalysed by ornithine carbamoyltransferase: SVA_2894.
2. L-Citrulline + L-Aspartate => N-(L-Arginino)succinate. ATP + L-Citrulline + L-Aspartate <=> AMP + Diphosphate + N-(L-Arginino)succinate (R01954, EC 6.3.4.5). Catalysed by argininosuccinate synthase: SVA_2876.
3. N-(L-Arginino)succinate => L-Arginine + Fumarate. N-(L-Arginino)succinate <=> Fumarate + L-Arginine (R01086, EC 4.3.2.1). Catalysed by argininosuccinate lyase: SVA_0507.

## Ornithine-ammonia cycle (module M00978, partly present)
1. Ammonia => L-Glutamine. ATP + L-Glutamate + Ammonia <=> ADP + Orthophosphate + L-Glutamine (R00253, EC 6.3.1.2). Catalysed by glutamine synthetase: SVA_2960, SVA_3621.
2. L-Glutamine => Carbamoyl phosphate. 2 ATP + L-Glutamine + HCO3- + H2O <=> 2 ADP + Orthophosphate + L-Glutamate + Carbamoyl phosphate (R00575, EC 6.3.5.5). Catalysed by carbamoyl-phosphate synthase large subunit: SVA_2427; carbamoyl-phosphate synthase small subunit: SVA_2428.
3. Carbamoyl phosphate => L-Citrulline. Reaction R01398 (SVA_2894), as in step 1 of module M00844.
4. L-Citrulline => N-(L-Arginino)succinate. Reaction R01954 (SVA_2876), as in step 2 of module M00844.
5. N-(L-Arginino)succinate => L-Arginine. Reaction R01086 (SVA_0507), as in step 3 of module M00844.
6. L-Arginine => CO2 + Ammonia. Reaction R13308. No gene is listed for this step.

## Further reactions
* L-Arginine => L-Ornithine + Urea. L-Arginine + H2O <=> L-Ornithine + Urea (R00551, EC 3.5.3.1). Catalysed by arginase: SVA_2624.
* L-Glutamate <=> Ammonia. L-Glutamate + NADP+ + H2O <=> 2-Oxoglutarate + Ammonia + NADPH + H+ (R00248, EC 1.4.1.4). Catalysed by glutamate dehydrogenase (NADP+): SVA_1796.
* L-Glutamine => Ammonia. L-Glutamine + H2O <=> L-Glutamate + Ammonia (R00256, EC 6.3.5.5). Catalysed by carbamoyl-phosphate synthase large subunit: SVA_2427; carbamoyl-phosphate synthase small subunit: SVA_2428.
* 2-Oxoglutarate => L-Glutamate. L-Aspartate + 2-Oxoglutarate <=> Oxaloacetate + L-Glutamate (R00355, EC 2.6.1.1). Catalysed by aspartate aminotransferase: SVA_1679.

## Compounds on the reference map, across all species
CO2; Ammonia; L-Glutamate; 2-Oxoglutarate; L-Aspartate; L-Arginine; L-Glutamine; L-Ornithine; Urea; Fumarate; Carbamoyl phosphate; L-Citrulline; N-Acetylornithine; N-Acetyl-L-glutamate; Urea-1-carboxylate; N-Acetyl-L-glutamate 5-semialdehyde; N-(L-Arginino)succinate; N-Acetyl-L-glutamate 5-phosphate; N-Acetyl-L-citrulline; LysW-L-glutamate; LysW-L-glutamyl 5-phosphate; LysW-L-glutamate 5-semialdehyde; LysW-L-ornithine

## Modules complete in this genome
* Ornithine biosynthesis, glutamate => ornithine (M00028)
* Arginine biosynthesis, ornithine => arginine (M00844)

## Related pathways
* Citrate cycle (TCA cycle); Pyrimidine metabolism; Alanine, aspartate and glutamate metabolism; Arginine and proline metabolism; D-Amino acid metabolism; Nitrogen metabolism
